Clusters of the STRING functional association network
Organism: Aegilops tauschii

Mixed, incl. Transcription factor RADIALIS-like, and Basic leucine zipper 8/43: A0A452XD34 (Uncharacterized protein); A0A452ZY52 (SANT domain-containing protein); A0A452ZY69 (SANT domain-containing protein); A0A453EY35 (Uncharacterized protein); A0A453F485 (Uncharacterized protein); A0A453F677 (SANT domain-containing protein); A0A453L6V2 (SANT domain-containing protein); A0A453NNW4 (BZIP domain-containing protein); A0A453QYY2 (Uncharacterized protein); A0A453S6Q3 (PEROXIDASE_4 domain-containing protein)
Mixed, incl. Basic leucine zipper 8/43, and Protein CHUP1-like: A0A452ZY52 (SANT domain-containing protein); A0A453EY35 (Uncharacterized protein); A0A453F485 (Uncharacterized protein); A0A453F677 (SANT domain-containing protein); A0A453NNW4 (BZIP domain-containing protein)
Mixed, incl. Basic leucine zipper 8/43, and Protein of unknown function DUF3537: A0A453C2W5 (Uncharacterized protein); A0A453FSG8 (Uncharacterized protein); A0A453L1J4 (BZIP domain-containing protein); A0A453L6U9 (SANT domain-containing protein); A0A453L6V9 (SANT domain-containing protein)
Succinate dehydrogenase subunit 5, mitochondrial, and Fumarate reductase complex: A0A453BYJ2 (Uncharacterized protein); A0A453GHW8 (Uncharacterized protein); A0A453KR73 (Uncharacterized protein); A0A453QJC0 (Uncharacterized protein); A0A453S2K6 (Uncharacterized protein)
Uronic acid metabolic process, and Glycosyl transferase, family 8: A0A453HYV8 (Hexosyltransferase); A0A453IKR9 (Hexosyltransferase); A0A453PU96 (NAD(P)-bd_dom domain-containing protein); A0A453R795 (Hexosyltransferase); A0A453R9A8 (Hexosyltransferase)
Mostly uncharacterized, incl. Homeobox-leucine zipper protein GLABRA2/ANL2/PDF2/ATML1-like, and Protein of unknown function (DUF1644): A0A452XDK9 (PEROXIDASE_4 domain-containing protein); A0A452XMW9 (Uncharacterized protein); A0A452XN11 (Homeobox domain-containing protein); A0A452XYV9 (Uncharacterized protein); A0A452YFE2 (Uncharacterized protein); A0A452YRW7 (PEROXIDASE_4 domain-containing protein); A0A452YZ92 (C2H2-type domain-containing protein); A0A452Z2Q3 (Uncharacterized protein); A0A452ZI28 (Uncharacterized protein); A0A452ZWZ5 (Uncharacterized protein); A0A453ABW3 (Phytocyanin domain-containing protein); A0A453ALE4 (Uncharacterized protein); A0A453APF9 (Peroxidase); A0A453APL3 (PEROXIDASE_4 domain-containing protein); A0A453AX33 (Sulfotransferase); A0A453AZN3 (TF-B3 domain-containing protein); A0A453BI79 (Uncharacterized protein); A0A453BKE0 (Uncharacterized protein); A0A453C2X2 (Uncharacterized protein); A0A453CLR3 (Uncharacterized protein); A0A453CUM8 (Uncharacterized protein); A0A453D0Z1 (Uncharacterized protein); A0A453DBI5 (Uncharacterized protein); A0A453DCD5 (Phytocyanin domain-containing protein); A0A453DD20 (Myb_CC_LHEQLE domain-containing protein); A0A453DJP2 (Peroxidase); A0A453EC18 (Uncharacterized protein); A0A453ED74 (Uncharacterized protein); A0A453EXN8 (Uncharacterized protein); A0A453F4X8 (Uncharacterized protein); A0A453FPP7 (Uncharacterized protein); A0A453G853 (Uncharacterized protein); A0A453GB93 (PEROXIDASE_4 domain-containing protein); A0A453GDW7 (Uncharacterized protein); A0A453GN88 (Cupin type-1 domain-containing protein); A0A453HCF6 (Uncharacterized protein); A0A453I533 (PEROXIDASE_4 domain-containing protein); A0A453IKB6 (HTH myb-type domain-containing protein); A0A453JDG9 (Uncharacterized protein); A0A453JEE8 (Phytocyanin domain-containing protein); A0A453KYV3 (Uncharacterized protein); A0A453L0P5 (Cyclin_C domain-containing protein); A0A453LDP8 (Uncharacterized protein); A0A453LRF8 (Uncharacterized protein); A0A453LVH1 (Uncharacterized protein); A0A453MDH0 (TF-B3 domain-containing protein); A0A453MJL2 (WRKY domain-containing protein); A0A453N204 (Homeobox domain-containing protein); A0A453NDV6 (Uncharacterized protein); A0A453PCX3 (Uncharacterized protein); A0A453QL37 (Uncharacterized protein); A0A453R6L4 (Uncharacterized protein); A0A453S9Q8 (Uncharacterized protein); A0A453TA23 (C2H2-type domain-containing protein)
Mostly uncharacterized, incl. Homeobox-leucine zipper protein GLABRA2/ANL2/PDF2/ATML1-like, and Protein of unknown function (DUF1644): A0A452XDK9 (PEROXIDASE_4 domain-containing protein); A0A452XMW9 (Uncharacterized protein); A0A452XN11 (Homeobox domain-containing protein); A0A452XYV9 (Uncharacterized protein); A0A452YFE2 (Uncharacterized protein); A0A452YRW7 (PEROXIDASE_4 domain-containing protein); A0A452YZ92 (C2H2-type domain-containing protein); A0A452Z2Q3 (Uncharacterized protein); A0A452ZI28 (Uncharacterized protein); A0A453ABW3 (Phytocyanin domain-containing protein); A0A453ALE4 (Uncharacterized protein); A0A453APF9 (Peroxidase); A0A453APL3 (PEROXIDASE_4 domain-containing protein); A0A453AX33 (Sulfotransferase); A0A453AZN3 (TF-B3 domain-containing protein); A0A453BI79 (Uncharacterized protein); A0A453BKE0 (Uncharacterized protein); A0A453C2X2 (Uncharacterized protein); A0A453CLR3 (Uncharacterized protein); A0A453CUM8 (Uncharacterized protein); A0A453DBI5 (Uncharacterized protein); A0A453DCD5 (Phytocyanin domain-containing protein); A0A453DD20 (Myb_CC_LHEQLE domain-containing protein); A0A453DJP2 (Peroxidase); A0A453EC18 (Uncharacterized protein); A0A453ED74 (Uncharacterized protein); A0A453FPP7 (Uncharacterized protein); A0A453G853 (Uncharacterized protein); A0A453GB93 (PEROXIDASE_4 domain-containing protein); A0A453GDW7 (Uncharacterized protein); A0A453GN88 (Cupin type-1 domain-containing protein); A0A453I533 (PEROXIDASE_4 domain-containing protein); A0A453IKB6 (HTH myb-type domain-containing protein); A0A453JDG9 (Uncharacterized protein); A0A453KYV3 (Uncharacterized protein); A0A453L0P5 (Cyclin_C domain-containing protein); A0A453LDP8 (Uncharacterized protein); A0A453LRF8 (Uncharacterized protein); A0A453MDH0 (TF-B3 domain-containing protein); A0A453MJL2 (WRKY domain-containing protein); A0A453N204 (Homeobox domain-containing protein); A0A453NDV6 (Uncharacterized protein); A0A453PCX3 (Uncharacterized protein); A0A453R6L4 (Uncharacterized protein); A0A453S9Q8 (Uncharacterized protein); A0A453TA23 (C2H2-type domain-containing protein)
Mostly uncharacterized, incl. Protein of unknown function (DUF1644), and Homeobox-leucine zipper protein GLABRA2/ANL2/PDF2/ATML1-like: A0A452XDK9 (PEROXIDASE_4 domain-containing protein); A0A452XMW9 (Uncharacterized protein); A0A452XN11 (Homeobox domain-containing protein); A0A452XYV9 (Uncharacterized protein); A0A452YFE2 (Uncharacterized protein); A0A452YRW7 (PEROXIDASE_4 domain-containing protein); A0A452YZ92 (C2H2-type domain-containing protein); A0A452Z2Q3 (Uncharacterized protein); A0A452ZI28 (Uncharacterized protein); A0A453ABW3 (Phytocyanin domain-containing protein); A0A453ALE4 (Uncharacterized protein); A0A453APF9 (Peroxidase); A0A453APL3 (PEROXIDASE_4 domain-containing protein); A0A453AX33 (Sulfotransferase); A0A453AZN3 (TF-B3 domain-containing protein); A0A453BI79 (Uncharacterized protein); A0A453BKE0 (Uncharacterized protein); A0A453C2X2 (Uncharacterized protein); A0A453CLR3 (Uncharacterized protein); A0A453CUM8 (Uncharacterized protein); A0A453DBI5 (Uncharacterized protein); A0A453DD20 (Myb_CC_LHEQLE domain-containing protein); A0A453DJP2 (Peroxidase); A0A453EC18 (Uncharacterized protein); A0A453ED74 (Uncharacterized protein); A0A453FPP7 (Uncharacterized protein); A0A453G853 (Uncharacterized protein); A0A453GB93 (PEROXIDASE_4 domain-containing protein); A0A453GDW7 (Uncharacterized protein); A0A453GN88 (Cupin type-1 domain-containing protein); A0A453IKB6 (HTH myb-type domain-containing protein); A0A453JDG9 (Uncharacterized protein); A0A453KYV3 (Uncharacterized protein); A0A453LRF8 (Uncharacterized protein); A0A453MDH0 (TF-B3 domain-containing protein); A0A453MJL2 (WRKY domain-containing protein); A0A453N204 (Homeobox domain-containing protein); A0A453NDV6 (Uncharacterized protein); A0A453PCX3 (Uncharacterized protein); A0A453R6L4 (Uncharacterized protein); A0A453TA23 (C2H2-type domain-containing protein)
Mostly uncharacterized, incl. Homeobox-leucine zipper protein GLABRA2/ANL2/PDF2/ATML1-like, and Regulation of circadian rhythm: A0A452XDK9 (PEROXIDASE_4 domain-containing protein); A0A452XMW9 (Uncharacterized protein); A0A452XN11 (Homeobox domain-containing protein); A0A452XYV9 (Uncharacterized protein); A0A452YFE2 (Uncharacterized protein); A0A452YRW7 (PEROXIDASE_4 domain-containing protein); A0A452Z2Q3 (Uncharacterized protein); A0A452ZI28 (Uncharacterized protein); A0A453ALE4 (Uncharacterized protein); A0A453APF9 (Peroxidase); A0A453APL3 (PEROXIDASE_4 domain-containing protein); A0A453AX33 (Sulfotransferase); A0A453BI79 (Uncharacterized protein); A0A453BKE0 (Uncharacterized protein); A0A453DBI5 (Uncharacterized protein); A0A453DD20 (Myb_CC_LHEQLE domain-containing protein); A0A453DJP2 (Peroxidase); A0A453EC18 (Uncharacterized protein); A0A453ED74 (Uncharacterized protein); A0A453FPP7 (Uncharacterized protein); A0A453G853 (Uncharacterized protein); A0A453GB93 (PEROXIDASE_4 domain-containing protein); A0A453GDW7 (Uncharacterized protein); A0A453GN88 (Cupin type-1 domain-containing protein); A0A453IKB6 (HTH myb-type domain-containing protein); A0A453KYV3 (Uncharacterized protein); A0A453LRF8 (Uncharacterized protein); A0A453N204 (Homeobox domain-containing protein); A0A453PCX3 (Uncharacterized protein)
Mostly uncharacterized, incl. Homeobox-leucine zipper protein GLABRA2/ANL2/PDF2/ATML1-like, and Endosulphine: A0A452XDK9 (PEROXIDASE_4 domain-containing protein); A0A452XMW9 (Uncharacterized protein); A0A452XN11 (Homeobox domain-containing protein); A0A452XYV9 (Uncharacterized protein); A0A452YFE2 (Uncharacterized protein); A0A452YRW7 (PEROXIDASE_4 domain-containing protein); A0A453ALE4 (Uncharacterized protein); A0A453APF9 (Peroxidase); A0A453APL3 (PEROXIDASE_4 domain-containing protein); A0A453AX33 (Sulfotransferase); A0A453BI79 (Uncharacterized protein); A0A453DBI5 (Uncharacterized protein); A0A453DD20 (Myb_CC_LHEQLE domain-containing protein); A0A453DJP2 (Peroxidase); A0A453EC18 (Uncharacterized protein); A0A453FPP7 (Uncharacterized protein); A0A453G853 (Uncharacterized protein); A0A453GB93 (PEROXIDASE_4 domain-containing protein); A0A453GDW7 (Uncharacterized protein); A0A453GN88 (Cupin type-1 domain-containing protein); A0A453IKB6 (HTH myb-type domain-containing protein); A0A453KYV3 (Uncharacterized protein); A0A453LRF8 (Uncharacterized protein); A0A453N204 (Homeobox domain-containing protein)
Mostly uncharacterized, incl. Homeobox-leucine zipper protein GLABRA2/ANL2/PDF2/ATML1-like, and Cupin: A0A452XMW9 (Uncharacterized protein); A0A452XN11 (Homeobox domain-containing protein); A0A452XYV9 (Uncharacterized protein); A0A452YFE2 (Uncharacterized protein); A0A452YRW7 (PEROXIDASE_4 domain-containing protein); A0A453APF9 (Peroxidase); A0A453APL3 (PEROXIDASE_4 domain-containing protein); A0A453AX33 (Sulfotransferase); A0A453BI79 (Uncharacterized protein); A0A453DBI5 (Uncharacterized protein); A0A453DD20 (Myb_CC_LHEQLE domain-containing protein); A0A453DJP2 (Peroxidase); A0A453FPP7 (Uncharacterized protein); A0A453G853 (Uncharacterized protein); A0A453GDW7 (Uncharacterized protein); A0A453GN88 (Cupin type-1 domain-containing protein); A0A453IKB6 (HTH myb-type domain-containing protein); A0A453LRF8 (Uncharacterized protein); A0A453N204 (Homeobox domain-containing protein)
Mostly uncharacterized, incl. Cupin, and PHR1-like: A0A452XN11 (Homeobox domain-containing protein); A0A452XYV9 (Uncharacterized protein); A0A452YFE2 (Uncharacterized protein); A0A452YRW7 (PEROXIDASE_4 domain-containing protein); A0A453APF9 (Peroxidase); A0A453AX33 (Sulfotransferase); A0A453BI79 (Uncharacterized protein); A0A453DBI5 (Uncharacterized protein); A0A453DD20 (Myb_CC_LHEQLE domain-containing protein); A0A453DJP2 (Peroxidase); A0A453G853 (Uncharacterized protein); A0A453GDW7 (Uncharacterized protein); A0A453GN88 (Cupin type-1 domain-containing protein)
Mixed, incl. Sulfotransferase domain, and Homeobox-leucine zipper protein GLABRA2/ANL2/PDF2/ATML1-like: A0A452XN11 (Homeobox domain-containing protein); A0A452YFE2 (Uncharacterized protein); A0A452YRW7 (PEROXIDASE_4 domain-containing protein); A0A453AX33 (Sulfotransferase); A0A453BI79 (Uncharacterized protein)
Mixed, incl. PHR1-like, and Peroxidase, active site: A0A453APF9 (Peroxidase); A0A453DBI5 (Uncharacterized protein); A0A453DD20 (Myb_CC_LHEQLE domain-containing protein); A0A453G853 (Uncharacterized protein); A0A453GDW7 (Uncharacterized protein)
Mixed, incl. Homeobox-leucine zipper protein GLABRA2/ANL2/PDF2/ATML1-like, and Glycosyltransferase 61: A0A452XMW9 (Uncharacterized protein); A0A453APL3 (PEROXIDASE_4 domain-containing protein); A0A453FPP7 (Uncharacterized protein); A0A453IKB6 (HTH myb-type domain-containing protein); A0A453N204 (Homeobox domain-containing protein)
Mixed, incl. Heat shock protein 70kD, peptide-binding domain superfamily, and 3Fe-4S ferredoxin: A0A452Y588 (Uncharacterized protein); A0A453D142 (Uncharacterized protein); A0A453EL92 (Uncharacterized protein); A0A453ER78 (J domain-containing protein); A0A453FGK8 (Uncharacterized protein); A0A453G259 (J domain-containing protein); A0A453I6K5 (J domain-containing protein); A0A453IDI6 (Uncharacterized protein); A0A453II89 (J domain-containing protein); A0A453ILQ6 (Uncharacterized protein); A0A453JXG7 (Uncharacterized protein); A0A453K5X4 (Uncharacterized protein)
Mixed, incl. 3Fe-4S ferredoxin, and Hsp70 protein: A0A452Y588 (Uncharacterized protein); A0A453ER78 (J domain-containing protein); A0A453FGK8 (Uncharacterized protein); A0A453I6K5 (J domain-containing protein); A0A453IDI6 (Uncharacterized protein)
Mixed, incl. Protein of unknown function (DUF1644), and Protein of unknown function DUF2985: A0A452YZ92 (C2H2-type domain-containing protein); A0A453ABW3 (Phytocyanin domain-containing protein); A0A453AZN3 (TF-B3 domain-containing protein); A0A453C2X2 (Uncharacterized protein); A0A453CLR3 (Uncharacterized protein); A0A453CUM8 (Uncharacterized protein); A0A453JDG9 (Uncharacterized protein); A0A453MDH0 (TF-B3 domain-containing protein); A0A453MJL2 (WRKY domain-containing protein); A0A453NDV6 (Uncharacterized protein); A0A453R6L4 (Uncharacterized protein); A0A453TA23 (C2H2-type domain-containing protein)
Mixed, incl. Protein of unknown function DUF2985, and Protein of unknown function (DUF1644): A0A453AZN3 (TF-B3 domain-containing protein); A0A453C2X2 (Uncharacterized protein); A0A453CUM8 (Uncharacterized protein); A0A453JDG9 (Uncharacterized protein); A0A453MJL2 (WRKY domain-containing protein); A0A453NDV6 (Uncharacterized protein); A0A453TA23 (C2H2-type domain-containing protein)
Mixed, incl. Cellular sphingolipid homeostasis, and Protein of unknown function (DUF1644): A0A452YZ92 (C2H2-type domain-containing protein); A0A453ABW3 (Phytocyanin domain-containing protein); A0A453CLR3 (Uncharacterized protein); A0A453MDH0 (TF-B3 domain-containing protein); A0A453R6L4 (Uncharacterized protein)
Mixed, incl. Cyclins are a family of proteins that control the progression of cells through the cell cycle by activating cyclin-dependent kinase (Cdk) enzymes., and Blue (type 1) copper protein, binding site: A0A453DCD5 (Phytocyanin domain-containing protein); A0A453I533 (PEROXIDASE_4 domain-containing protein); A0A453L0P5 (Cyclin_C domain-containing protein); A0A453LDP8 (Uncharacterized protein); A0A453S9Q8 (Uncharacterized protein)
Mixed, incl. AT1G29970-like, and Cold-regulated 413 protein: A0A452ZWZ5 (Uncharacterized protein); A0A453D0Z1 (Uncharacterized protein); A0A453F4X8 (Uncharacterized protein); A0A453HCF6 (Uncharacterized protein); A0A453LVH1 (Uncharacterized protein)
Mixed, incl. Nitrate assimilation, and Endosulphine: A0A453AXW7 (Uncharacterized protein); A0A453I925 (Uncharacterized protein); A0A453M773 (Phytocyanin domain-containing protein); A0A453NZY1 (High-affinity nitrate transporter); A0A453R2V5 (Uncharacterized protein)
Mostly uncharacterized, incl. Protein of unknown function (DUF1644), and Protein WAVE-DAMPENED 2-like: A0A453BDG0 (LEA_2 domain-containing protein); A0A453CHJ0 (Uncharacterized protein); A0A453CJM1 (Uncharacterized protein); A0A453F1D5 (Uncharacterized protein); A0A453FUF0 (Uncharacterized protein); A0A453GQ88 (Uncharacterized protein); A0A453JHM7 (BZIP domain-containing protein); A0A453JJB9 (Uncharacterized protein); A0A453JZF7 (Uncharacterized protein); A0A453KGU9 (Uncharacterized protein); A0A453KVL1 (C2H2-type domain-containing protein); A0A453KXR6 (Uncharacterized protein); A0A453LPM4 (Uncharacterized protein); A0A453LSS4 (Uncharacterized protein); A0A453M3I4 (TPX2 domain-containing protein); A0A453NXC9 (Uncharacterized protein); A0A453QI75 (Uncharacterized protein); A0A453QMX9 (PEROXIDASE_4 domain-containing protein); A0A453SRS2 (Uncharacterized protein); A0A453TAA9 (Uncharacterized protein)
Mostly uncharacterized, incl. Protein WAVE-DAMPENED 2-like, and Protein localization to cell cortex: A0A453CJM1 (Uncharacterized protein); A0A453GQ88 (Uncharacterized protein); A0A453JZF7 (Uncharacterized protein); A0A453KXR6 (Uncharacterized protein); A0A453LPM4 (Uncharacterized protein); A0A453LSS4 (Uncharacterized protein); A0A453M3I4 (TPX2 domain-containing protein); A0A453QI75 (Uncharacterized protein); A0A453QMX9 (PEROXIDASE_4 domain-containing protein); A0A453SRS2 (Uncharacterized protein); A0A453TAA9 (Uncharacterized protein)
Mixed, incl. Uncharacterized membrane protein At1g16860-like, and Protein of unknown function (DUF1644): A0A453CJM1 (Uncharacterized protein); A0A453LSS4 (Uncharacterized protein); A0A453QMX9 (PEROXIDASE_4 domain-containing protein); A0A453SRS2 (Uncharacterized protein); A0A453TAA9 (Uncharacterized protein)
Mixed, incl. CCAAT/enhancer-binding protein C/EBP, and Protein of unknown function DUF2985: A0A453CHJ0 (Uncharacterized protein); A0A453F1D5 (Uncharacterized protein); A0A453FUF0 (Uncharacterized protein); A0A453JHM7 (BZIP domain-containing protein); A0A453KGU9 (Uncharacterized protein); A0A453KVL1 (C2H2-type domain-containing protein); A0A453NXC9 (Uncharacterized protein)
Mixed, incl. BRO1 domain-containing protein BROX, and Tim23-like: A0A453DWS2 (Uncharacterized protein); A0A453IU11 (Phytocyanin domain-containing protein); A0A453JN41 (Uncharacterized protein); A0A453PHI8 (Uncharacterized protein); A0A453Q7G9 (Uncharacterized protein); A0A453S418 (Uncharacterized protein)
Mixed, incl. TMEM33/Pom33 family, and Phosphoglycerate dehydrogenase activity: A0A453A2U0 (Uncharacterized protein); A0A453FJ72 (BZIP domain-containing protein); A0A453HCN3 (Uncharacterized protein); A0A453KAL1 (HMA domain-containing protein); A0A453LXH8 (Uncharacterized protein)
Mixed, incl. Glycosyltransferase 61, and BZR family: A0A452XWT9 (Peroxidase); A0A452Z165 (Uncharacterized protein); A0A452ZL00 (DUF4005 domain-containing protein); A0A452ZL18 (Peroxidase); A0A452ZRZ1 (Uncharacterized protein); A0A453BY29 (Uncharacterized protein); A0A453EA44 (BES1_N domain-containing protein); A0A453EB33 (Uncharacterized protein); A0A453FDZ1 (Uncharacterized protein); A0A453JJG2 (Uncharacterized protein); A0A453L1J9 (BHLH domain-containing protein); A0A453P868 (Uncharacterized protein); A0A453RHI3 (Uncharacterized protein); A0A453S4T3 (LEA_2 domain-containing protein)
Mixed, incl. Protein of unknown function (DUF1644), and Domain of unknown function DUF4005: A0A452XWT9 (Peroxidase); A0A452Z165 (Uncharacterized protein); A0A452ZL00 (DUF4005 domain-containing protein); A0A453BY29 (Uncharacterized protein); A0A453EB33 (Uncharacterized protein)
Mixed, incl. BZR family, and UDP-xylosyltransferase activity: A0A452ZL18 (Peroxidase); A0A452ZRZ1 (Uncharacterized protein); A0A453EA44 (BES1_N domain-containing protein); A0A453JJG2 (Uncharacterized protein); A0A453S4T3 (LEA_2 domain-containing protein)
Mixed, incl. Protein of unknown function DUF789, and B3 domain-containing transcription factor LEC2-like: A0A452YIM4 (Uncharacterized protein); A0A452ZS16 (Uncharacterized protein); A0A453D7W4 (Homeobox domain-containing protein); A0A453DVG0 (Uncharacterized protein); A0A453DVL0 (Uncharacterized protein); A0A453EM21 (Lipase_3 domain-containing protein); A0A453FT80 (Homeobox domain-containing protein); A0A453IJY0 (Uncharacterized protein); A0A453MCN2 (Uncharacterized protein); A0A453PFG2 (Uncharacterized protein); A0A453QNC5 (Peroxidase); A0A453QNL3 (Peroxidase); A0A453SK30 (Peroxidase)
Mixed, incl. Protein of unknown function DUF789, and WUSCHEL-related homeobox 13-like: A0A452YIM4 (Uncharacterized protein); A0A453D7W4 (Homeobox domain-containing protein); A0A453DVL0 (Uncharacterized protein); A0A453FT80 (Homeobox domain-containing protein); A0A453IJY0 (Uncharacterized protein); A0A453MCN2 (Uncharacterized protein); A0A453PFG2 (Uncharacterized protein); A0A453QNL3 (Peroxidase)
Mixed, incl. Uncharacterized mitochondrial protein AtMg00030-like, and Chaperone DnaK: A0A452Y857 (Uncharacterized protein); A0A453E0X9 (J domain-containing protein); A0A453K701 (Uncharacterized protein); A0A453M595 (Uncharacterized protein); A0A453PLR6 (J domain-containing protein); A0A453RUK1 (Uncharacterized protein); A0A453S116 (Uncharacterized protein)
Phospholipase A1 PLIP1/2/3, chloroplastic, and B3 domain-containing transcription factor LEC2-like: A0A452ZS16 (Uncharacterized protein); A0A453DVG0 (Uncharacterized protein); A0A453EM21 (Lipase_3 domain-containing protein); A0A453QNC5 (Peroxidase); A0A453SK30 (Peroxidase)
Mostly uncharacterized, incl. Alcohol dehydrogenase transcription factor Myb/SANT-like, and CCAAT/enhancer-binding protein C/EBP: A0A452ZEY5 (BZIP domain-containing protein); A0A452ZNJ4 (Uncharacterized protein); A0A453BD52 (LEA_2 domain-containing protein); A0A453BE54 (Uncharacterized protein); A0A453F7N3 (Uncharacterized protein); A0A453FFE3 (DUF4005 domain-containing protein); A0A453FR28 (Uncharacterized protein); A0A453FZ68 (BZIP domain-containing protein); A0A453FZJ4 (LEA_2 domain-containing protein); A0A453I9W0 (Uncharacterized protein); A0A453JJ57 (Uncharacterized protein); A0A453JKW5 (C2H2-type domain-containing protein); A0A453M001 (C2H2-type domain-containing protein); A0A453MTT5 (Uncharacterized protein)
Mixed, incl. Alcohol dehydrogenase transcription factor Myb/SANT-like, and Protein of unknown function DUF2985: A0A452ZNJ4 (Uncharacterized protein); A0A453F7N3 (Uncharacterized protein); A0A453I9W0 (Uncharacterized protein); A0A453M001 (C2H2-type domain-containing protein); A0A453MTT5 (Uncharacterized protein)
Mixed, incl. Senescence regulator, and Zinc finger protein JAGGED/STAMENLESS 1-like: A0A453BD52 (LEA_2 domain-containing protein); A0A453BE54 (Uncharacterized protein); A0A453FZJ4 (LEA_2 domain-containing protein); A0A453JJ57 (Uncharacterized protein); A0A453JKW5 (C2H2-type domain-containing protein)
Mostly uncharacterized, incl. T-complex protein 11, and Drought induced 19 protein type, zinc-binding domain: A0A452XEW6 (WAT1-related protein); A0A452XFY0 (Phytocyanin domain-containing protein); A0A452XZY6 (C2 domain-containing protein); A0A452ZW89 (Uncharacterized protein); A0A453HPR8 (LEA_2 domain-containing protein); A0A453I2S9 (WAT1-related protein); A0A453JN74 (HMA domain-containing protein); A0A453JR46 (DUF4005 domain-containing protein); A0A453JS23 (Uncharacterized protein); A0A453NM01 (Uncharacterized protein); A0A453RMS4 (LEA_2 domain-containing protein); A0A453SZ54 (Uncharacterized protein)
